D-Amino acid metabolism - Microbacterium aurugineum
KEGG pathway maug00470
Organism: Microbacterium aurugineum (Prokaryotes > Bacteria > Actinomycetota > Microbacterium)
Genes are placed on KEGG's reference pathway by orthology. The organism may not use every step.
Class: Metabolism > Metabolism of other amino acids

Reactions
  D-Arginine => D-Ornithine. D-Arginine + H2O <=> D-Ornithine + Urea (R02458, EC 3.5.3.10). Catalysed by guanidinobutyrase / D-arginase: speB (KV397_00930).
  L-Arginine <=> D-Arginine (R00567, EC 5.1.1.10). Catalysed by amino-acid racemase: KV397_16480.
  L-Alanine <=> D-Alanine (R00401, EC 5.1.1.1). Catalysed by alanine racemase: KV397_07540, alr (KV397_12710), alr (KV397_15335).
  D-Alanine => D-Alanyl-D-alanine. ATP + 2 D-Alanine <=> ADP + Orthophosphate + D-Alanyl-D-alanine (R01150, EC 6.3.2.4). Catalysed by D-alanine-D-alanine ligase: KV397_08920, KV397_15330.
  L-Glutamine <=> D-Glutamine (R00579, EC 5.1.1.10). Catalysed by amino-acid racemase: KV397_16480.
  D-Glutamine => D-Glutamate. D-Glutamine + H2O <=> D-Glutamate + Ammonia (R01579, EC 3.5.1.2). Catalysed by phosphoribosylformylglycinamidine synthase subunit PurQ / glutaminase: purQ (KV397_15000).
  D-Glutamate => UDP-N-acetylmuramoyl-L-alanyl-D-glutamate. ATP + UDP-N-acetylmuramoyl-L-alanine + D-Glutamate <=> ADP + Orthophosphate + UDP-N-acetylmuramoyl-L-alanyl-D-glutamate (R02783, EC 6.3.2.9). Catalysed by UDP-N-acetylmuramoylalanine--D-glutamate ligase: murD (KV397_06255).
  N-Acetyl-D-glutamate <=> N-Acetyl-L-glutamate (R13097, EC 5.1.1.25). Catalysed by L-Ala-D/L-Glu epimerase / N-acetyl-D-glutamate racemase: KV397_01325.
  L-Glutamate <=> D-Glutamate (R00260, EC 5.1.1.3). Catalysed by glutamate racemase: murI (KV397_05420).
  L-Serine <=> D-Serine (R00589, EC 5.1.1.10). Catalysed by amino-acid racemase: KV397_16480.
  L-Ornithine <=> D-Ornithine (R00672, EC 5.1.1.10). Catalysed by amino-acid racemase: KV397_16480.
  L-Cysteine <=> D-Cysteine (R00903, EC 5.1.1.10). Catalysed by amino-acid racemase: KV397_16480.
  LL-2,6-Diaminoheptanedioate <=> meso-2,6-Diaminoheptanedioate (R02735, EC 5.1.1.7). Catalysed by diaminopimelate epimerase: dapF (KV397_09285).
  meso-2,6-Diaminoheptanedioate => L-Lysine. meso-2,6-Diaminoheptanedioate <=> L-Lysine + CO2 (R00451, EC 4.1.1.20). Catalysed by diaminopimelate decarboxylase: lysA (KV397_09845).
  L-Lysine <=> D-Lysine (R00460, EC 5.1.1.10). Catalysed by amino-acid racemase: KV397_16480.
